Lipoprotein biosynthesis (signal peptide cleavage) in Dyadobacter sediminis

Class: Protein modification. Proteins placed by automatic annotation (unreviewed entries).

Other members. Genes: lspA (FEM55_18085, A0A5R9K8Z6), lspA (FEM55_06495, A0A5R9KKL7)
